LPS lipid A biosynthesis in Spirosoma arboris

Class: Bacterial outer membrane biogenesis. Proteins placed by automatic annotation (unreviewed entries).

Member: UDP-3-O-(3-hydroxymyristoyl)glucosamine N-acyltransferase (EC 2.3.1.191). Genes: lpxD (GO755_37975, A0A7K1SQ16)
  a UDP-3-O-[(3R)-3-hydroxyacyl]-alpha-D-glucosamine + a (3R)-hydroxyacyl-[ACP] = a UDP-2-N,3-O-bis[(3R)-3-hydroxyacyl]-alpha-D-glucosamine + holo-[ACP] + H(+) [RHEA:53836]
